A KEGG organism pathway
Organism: Vibrio sp. EJY3 (Prokaryotes > Bacteria > other Gammaproteobacteria > Vibrio)
Genes are placed on KEGG's reference pathway by orthology. The organism may not use every step.

Reactions:
  L-Aspartate => 4-Phospho-L-aspartate. ATP + L-Aspartate <=> ADP + 4-Phospho-L-aspartate (R00480, EC 2.7.2.4). Catalysed by aspartate kinase: VEJY3_07975, VEJY3_13145, VEJY3_13915; bifunctional aspartokinase / homoserine dehydrogenase 1: thrA (VEJY3_02230); bifunctional aspartokinase / homoserine dehydrogenase 2: metL (VEJY3_14130).
  Sulfate => Adenylyl sulfate. ATP + Sulfate <=> Diphosphate + Adenylyl sulfate (R00529, EC 2.7.7.4). Catalysed by sulfate adenylyltransferase subunit 1: cysN (VEJY3_01460); sulfate adenylyltransferase subunit 2: VEJY3_01455.
  Pyruvate + L-Aspartate 4-semialdehyde => (2S,4S)-4-Hydroxy-2,3,4,5-tetrahydrodipicolinate. L-Aspartate 4-semialdehyde + Pyruvate <=> (2S,4S)-4-Hydroxy-2,3,4,5-tetrahydrodipicolinate + H2O (R10147, EC 4.3.3.7). Catalysed by 4-hydroxy-tetrahydrodipicolinate synthase: VEJY3_11695, VEJY3_22211.
  (2S,4S)-4-Hydroxy-2,3,4,5-tetrahydrodipicolinate => 2,3,4,5-Tetrahydrodipicolinate. 2,3,4,5-Tetrahydrodipicolinate + NAD+ + H2O <=> (2S,4S)-4-Hydroxy-2,3,4,5-tetrahydrodipicolinate + NADH + H+ (R04198, EC 1.17.1.8). Catalysed by 4-hydroxy-tetrahydrodipicolinate reductase: VEJY3_02125.
  (2S,4S)-4-Hydroxy-2,3,4,5-tetrahydrodipicolinate => 2,3,4,5-Tetrahydrodipicolinate. 2,3,4,5-Tetrahydrodipicolinate + NADP+ + H2O <=> (2S,4S)-4-Hydroxy-2,3,4,5-tetrahydrodipicolinate + NADPH + H+ (R04199, EC 1.17.1.8). Catalysed by 4-hydroxy-tetrahydrodipicolinate reductase: VEJY3_02125.

Other genes on the map:
  VEJY3_11020: aspartate-semialdehyde dehydrogenase [K00133; EC 1.2.1.11]
  VEJY3_11290: aspartate-semialdehyde dehydrogenase [K00133; EC 1.2.1.11]

This pathway is Monobactam biosynthesis - Vibrio sp. EJY3.
KEGG pathway vej00261
Class: Metabolism > Biosynthesis of other secondary metabolites
